Pathway: Terpenoid backbone biosynthesis - Strigops habroptila (Kakapo)
KEGG pathway shab00900
Organism: Strigops habroptila (Kakapo) (Eukaryotes > Animals > Birds > Psittaciformes)
The steps and any description are KEGG's general ones. This genome's genes are matched to them by orthology.
Class: Metabolism > Metabolism of terpenoids and polyketides

C5 isoprenoid biosynthesis, mevalonate pathway (module M00095, complete in this genome):
1) Acetyl-CoA <=> Acetoacetyl-CoA. 2 Acetyl-CoA <=> CoA + Acetoacetyl-CoA (R00238, EC 2.3.1.9). Catalysed by acetyl-CoA C-acetyltransferase: ACAT1 (115602312), ACAT2 (115613425).
2) Acetoacetyl-CoA + Acetyl-CoA => (S)-3-Hydroxy-3-methylglutaryl-CoA. (S)-3-Hydroxy-3-methylglutaryl-CoA + CoA <=> Acetyl-CoA + H2O + Acetoacetyl-CoA (R01978, EC 2.3.3.10). Catalysed by hydroxymethylglutaryl-CoA synthase: HMGCS2 (115611548), HMGCS1 (115619668).
3) (S)-3-Hydroxy-3-methylglutaryl-CoA => (R)-Mevalonate. (R)-Mevalonate + CoA + 2 NADP+ <=> (S)-3-Hydroxy-3-methylglutaryl-CoA + 2 NADPH + 2 H+ (R02082, EC 1.1.1.34). Catalysed by hydroxymethylglutaryl-CoA reductase (NADPH): HMGCR (115619708).
4) (R)-Mevalonate => (R)-5-Phosphomevalonate. ATP + (R)-Mevalonate <=> ADP + (R)-5-Phosphomevalonate (R02245, EC 2.7.1.36). Catalysed by mevalonate kinase: MVK (115614539).
5) (R)-5-Phosphomevalonate => (R)-5-Diphosphomevalonate. ATP + (R)-5-Phosphomevalonate <=> ADP + (R)-5-Diphosphomevalonate (R03245, EC 2.7.4.2). Catalysed by phosphomevalonate kinase: PMVK (115602569).
6) (R)-5-Diphosphomevalonate => Isopentenyl diphosphate. ATP + (R)-5-Diphosphomevalonate <=> ADP + Orthophosphate + Isopentenyl diphosphate + CO2 (R01121, EC 4.1.1.33). Catalysed by diphosphomevalonate decarboxylase: MVD (115619570).
7) Isopentenyl diphosphate <=> Dimethylallyl diphosphate (R01123, EC 5.3.3.2). Catalysed by isopentenyl-diphosphate Delta-isomerase: IDI1 (115612965).

C10-C20 isoprenoid biosynthesis, non-plant eukaryotes (module M00367, complete in this genome):
1) Dimethylallyl diphosphate + Isopentenyl diphosphate => Geranyl diphosphate. Dimethylallyl diphosphate + Isopentenyl diphosphate <=> Diphosphate + Geranyl diphosphate (R01658, EC 2.5.1.1). Catalysed by farnesyl diphosphate synthase: FDPS (115602551); geranylgeranyl diphosphate synthase, type III: GGPS1 (115613554).
2) Geranyl diphosphate + Isopentenyl diphosphate => trans,trans-Farnesyl diphosphate. Geranyl diphosphate + Isopentenyl diphosphate <=> Diphosphate + trans,trans-Farnesyl diphosphate (R02003, EC 2.5.1.10). Catalysed by farnesyl diphosphate synthase: FDPS; geranylgeranyl diphosphate synthase, type III: GGPS1.
3) trans,trans-Farnesyl diphosphate + Isopentenyl diphosphate => Geranylgeranyl diphosphate. trans,trans-Farnesyl diphosphate + Isopentenyl diphosphate <=> Diphosphate + Geranylgeranyl diphosphate (R02061, EC 2.5.1.29). Catalysed by geranylgeranyl diphosphate synthase, type III: GGPS1.

Further reactions:
- trans,trans-Farnesyl diphosphate => ditrans,polycis-Polyprenyl diphosphate. trans,trans-Farnesyl diphosphate + n Isopentenyl diphosphate <=> ditrans,polycis-Polyprenyl diphosphate + n Diphosphate (R05556, EC 2.5.1.87). Catalysed by ditrans,polycis-polyprenyl diphosphate synthase: DHDDS (115615517); dehydrodolichyl diphosphate syntase complex subunit NUS1: NUS1 (115609615).
- trans,trans-Farnesyl diphosphate => all-trans-Decaprenyl diphosphate. trans,trans-Farnesyl diphosphate + 7 Isopentenyl diphosphate <=> all-trans-Decaprenyl diphosphate + 7 Diphosphate (R09249, EC 2.5.1.91). Catalysed by decaprenyl-diphosphate synthase subunit 1: PDSS1 (115619664); decaprenyl-diphosphate synthase subunit 2: PDSS2 (115609833).
- trans,trans-Farnesyl diphosphate => S-Farnesyl protein. trans,trans-Farnesyl diphosphate + Protein-cysteine <=> S-Farnesyl protein + Diphosphate (R09844, EC 2.5.1.58). Catalysed by protein farnesyltransferase subunit beta: 115606970; protein farnesyltransferase/geranylgeranyltransferase type-1 subunit alpha: 115619915.
- S-Farnesyl protein => Protein C-terminal S-farnesyl-L-cysteine. S-Farnesyl protein + H2O <=> Protein C-terminal S-farnesyl-L-cysteine + Peptide (R09845, EC 3.4.24.84). Catalysed by STE24 endopeptidase: ZMPSTE24 (115615990); intramembrane prenyl-peptidase: RCE1 (115614681).
- Protein C-terminal S-farnesyl-L-cysteine => Protein C-terminal S-farnesyl-L-cysteine methyl ester. S-Adenosyl-L-methionine + Protein C-terminal S-farnesyl-L-cysteine <=> S-Adenosyl-L-homocysteine + Protein C-terminal S-farnesyl-L-cysteine methyl ester (R04496, EC 2.1.1.100). Catalysed by protein-S-isoprenylcysteine O-methyltransferase: ICMT (115617410).
- Farnesylcysteine => 2-trans,6-trans-Farnesal. Farnesylcysteine + Oxygen + H2O <=> 2-trans,6-trans-Farnesal + L-Cysteine + Hydrogen peroxide (R09562, EC 1.8.3.5, 1.8.3.6). Catalysed by prenylcysteine oxidase / farnesylcysteine lyase: PCYOX1 (115618367).

Modules complete in this genome:
- C10-C20 isoprenoid biosynthesis, non-plant eukaryotes (M00367)
- C5 isoprenoid biosynthesis, mevalonate pathway (M00095)
